Pathway: Styrene degradation - Burkholderia ubonensis
KEGG pathway bub00643
Organism: Burkholderia ubonensis (Prokaryotes > Bacteria > Betaproteobacteria > Burkholderia)
Genes are placed on KEGG's reference pathway by orthology. The organism may not use every step.
Class: Metabolism > Xenobiotics biodegradation and metabolism

Reactions:
  Homogentisate => 4-Maleylacetoacetate. Homogentisate + Oxygen <=> 4-Maleylacetoacetate (R02519, EC 1.13.11.5). Catalysed by homogentisate 1,2-dioxygenase: hmgA (BW23_916).
  4-Maleylacetoacetate <=> 4-Fumarylacetoacetate (R03181, EC 5.2.1.2). Catalysed by maleylacetoacetate isomerase: maiA (BW23_2074).
  4-Fumarylacetoacetate => Fumarate + Acetoacetate. Acetoacetate + Fumarate <=> 4-Fumarylacetoacetate + H2O (R01364, EC 3.7.1.2). Catalysed by fumarylacetoacetase: fahA (BW23_915); fumarylacetoacetate (FAA) hydrolase: BW23_1971.
  Acrylamide => Acrylic acid. Acrylic acid + Ammonia <=> Acrylamide + H2O (R05551, EC 3.5.1.4). Catalysed by amidase: BW23_1481, BW23_5464.
  Phenylacetaldehyde => Phenylacetic acid. Phenylacetaldehyde + NAD+ + H2O <=> Phenylacetic acid + NADH + H+ (R02536, EC 1.2.1.39). Catalysed by phenylacetaldehyde dehydrogenase: BW23_5568.
  2-Phenylacetamide => Phenylacetic acid. 2-Phenylacetamide + H2O <=> Phenylacetic acid + Ammonia (R02540, EC 3.5.1.4). Catalysed by amidase: BW23_1481, BW23_5464.
  Phenylacetonitrile => Phenylacetic acid. Phenylacetonitrile + 2 H2O <=> Phenylacetic acid + Ammonia (R07855, EC 3.5.5.1). Catalysed by nitrilase: BW23_1032.

Compounds on the reference map, across all species:
Fumarate; Acetoacetate; (S)-Lactate; Acrylic acid; Homogentisate; 2-Hydroxy-2,4-pentadienoate; Phenylacetaldehyde; Lactoyl-CoA; Propenoyl-CoA; 4-Maleylacetoacetate; 4-Fumarylacetoacetate; Acrylamide; Acrylonitrile; 2-Phenylacetamide; 3-Hydroxyphenylacetate; 2-Hydroxyphenylacetate; Styrene; Styrene-cis-2,3-dihydrodiol; 3-Vinylcatechol; Phenylacetic acid; 2-Hydroxy-6-oxoocta-2,4,7-trienoate; Phenylacetonitrile; (Z)-Phenylacetaldehyde oxime; (S)-2-Phenyloxirane

Related pathways:
  Citrate cycle (TCA cycle); Phenylalanine metabolism; Benzoate degradation; Pyruvate metabolism; Propanoate metabolism; Ethylbenzene degradation
